Organism: Semnornis frantzii. Proteins placed by automatic annotation (unreviewed entries).

Member: hyaluronan synthase (EC 2.4.1.212). Genes: Has2 (SEMFRA_R08128, A0A7L2IX08)
  N-acetyl-beta-D-glucosaminyl-(1->4)-[hyaluronan](n) + UDP-alpha-D-glucuronate = [hyaluronan](n+1) + UDP + H(+) [RHEA:12528]
  [hyaluronan](n) + UDP-N-acetyl-alpha-D-glucosamine = N-acetyl-beta-D-glucosaminyl-(1->4)-[hyaluronan](n) + UDP + H(+) [RHEA:20465]

Pathway: hyaluronan biosynthesis (glycan biosynthesis) in Semnornis frantzii.
